Protein translocation > nucleus > nucleocytoplasmic transport > nuclear pore complex (NPC) > outer ring
Setaria viridis, MapMan bin assignment (PLAZA 5.0)

Identifier: 23.5.1.1.1
Parent bin: Protein translocation > nucleus > nucleocytoplasmic transport > nuclear pore complex (NPC)
Child terms with annotated genes: Protein translocation > nucleus > nucleocytoplasmic transport > nuclear pore complex (NPC) > outer ring > scaffold nucleoporin (NUP160) (1); Protein translocation > nucleus > nucleocytoplasmic transport > nuclear pore complex (NPC) > outer ring > scaffold nucleoporin (ELYS) (1); Protein translocation > nucleus > nucleocytoplasmic transport > nuclear pore complex (NPC) > outer ring > scaffold nucleoporin (NUP107) (1); Protein translocation > nucleus > nucleocytoplasmic transport > nuclear pore complex (NPC) > outer ring > scaffold nucleoporin (NUP133) (1); Protein translocation > nucleus > nucleocytoplasmic transport > nuclear pore complex (NPC) > outer ring > scaffold nucleoporin (NUP96/MOS3) (2); Protein translocation > nucleus > nucleocytoplasmic transport > nuclear pore complex (NPC) > outer ring > scaffold nucleoporin (NUP75/85) (1); Protein translocation > nucleus > nucleocytoplasmic transport > nuclear pore complex (NPC) > outer ring > scaffold nucleoporin (NUP43) (1); Protein translocation > nucleus > nucleocytoplasmic transport > nuclear pore complex (NPC) > outer ring > scaffold nucleoporin (SEH1) (1); Protein translocation > nucleus > nucleocytoplasmic transport > nuclear pore complex (NPC) > outer ring > scaffold nucleoporin (ALADIN) (3); Protein translocation > nucleus > nucleocytoplasmic transport > nuclear pore complex (NPC) > outer ring > scaffold nucleoporin (RAE1) (2)

Protein translocation > nucleus > nucleocytoplasmic transport > nuclear pore complex (NPC) > outer ring > scaffold nucleoporin (NUP160) (1):
LOC117864516

Protein translocation > nucleus > nucleocytoplasmic transport > nuclear pore complex (NPC) > outer ring > scaffold nucleoporin (ELYS) (1):
LOC117838029

Protein translocation > nucleus > nucleocytoplasmic transport > nuclear pore complex (NPC) > outer ring > scaffold nucleoporin (NUP107) (1):
- LOC117833326 (nuclear pore complex protein NUP107)

Protein translocation > nucleus > nucleocytoplasmic transport > nuclear pore complex (NPC) > outer ring > scaffold nucleoporin (NUP133) (1):
- LOC117837770 (nuclear pore complex protein NUP133)

Protein translocation > nucleus > nucleocytoplasmic transport > nuclear pore complex (NPC) > outer ring > scaffold nucleoporin (NUP96/MOS3) (2):
- LOC117835957 (nuclear pore complex protein NUP96)
- LOC117855614 (nuclear pore complex protein NUP96)

Protein translocation > nucleus > nucleocytoplasmic transport > nuclear pore complex (NPC) > outer ring > scaffold nucleoporin (NUP75/85) (1):
LOC117858154

Protein translocation > nucleus > nucleocytoplasmic transport > nuclear pore complex (NPC) > outer ring > scaffold nucleoporin (NUP43) (1):
LOC117860435

Protein translocation > nucleus > nucleocytoplasmic transport > nuclear pore complex (NPC) > outer ring > scaffold nucleoporin (SEH1) (1):
- LOC117856914 (protein SEH1)

Protein translocation > nucleus > nucleocytoplasmic transport > nuclear pore complex (NPC) > outer ring > scaffold nucleoporin (ALADIN) (3):
- LOC117863457 (aladin)
- LOC117833300 (aladin)
- Sevir.8G003800

Protein translocation > nucleus > nucleocytoplasmic transport > nuclear pore complex (NPC) > outer ring > scaffold nucleoporin (RAE1) (2):
- LOC117850250 (protein RAE1)
- LOC117859257 (protein RAE1)
